Calvin-Benson-Bassham cycle

Organism: Phyllostachys edulis
Source: MosobambooCyc enzyme list, placed on PMN pathways by enzyme name (computationally predicted pathway/genome database)

Reaction steps:
1. glycerone phosphate + D-glyceraldehyde 3-phosphate <=> β-D-fructofuranose 1,6-bisphosphate (EC 4.1.2.13; F16ALDOLASE-RXN)
   enzyme: fructose-bisphosphate aldolase, encoded by PH02Gene13951, PH02Gene09444, PH02Gene13241, PH02Gene17733, PH02Gene12322, PH02Gene35962, PH02Gene35243, PH02Gene16146, PH02Gene16148, PH02Gene46367, PH02Gene13607, PH02Gene38568
   follows step 9
2. β-D-fructofuranose 1,6-bisphosphate + H2O => β-D-fructofuranose 6-phosphate + phosphate (EC 3.1.3.11; F16BDEPHOS-RXN; location: periplasm (sensu Gram-negative Bacteria), cytosol)
   enzyme: fructose-1,6-bisphosphatase, encoded by PH02Gene00223, PH02Gene31700, PH02Gene20137, PH02Gene24076, PH02Gene03500, PH02Gene24787, PH02Gene38194
3. β-D-fructofuranose 6-phosphate + D-glyceraldehyde 3-phosphate <=> D-erythrose 4-phosphate + D-xylulose 5-phosphate (EC 2.2.1.1; 2TRANSKETO-RXN)
   enzyme: transketolase, encoded by PH02Gene14490, PH02Gene02927, PH02Gene26284, PH02Gene13012, PH02Gene41854, PH02Gene51261, PH02Gene18779
4. D-xylulose 5-phosphate <=> D-ribulose 5-phosphate (EC 5.1.3.1; RIBULP3EPIM-RXN)
   enzyme: ribulose-phosphate 3-epimerase, encoded by PH02Gene37765, PH02Gene19602, PH02Gene30763, PH02Gene35032, PH02Gene44724, PH02Gene16868, PH02Gene48495, PH02Gene51251
   follows step 12
5. D-ribulose 5-phosphate + ATP => H+ + D-ribulose-1,5-bisphosphate + ADP (EC 2.7.1.19; PHOSPHORIBULOKINASE-RXN)
   enzyme: phosphoribulokinase, encoded by PH02Gene03788, PH02Gene08757, PH02Gene02276
   follows step 13
6. D-ribulose-1,5-bisphosphate + CO2 + H2O => 2 3-phospho-D-glycerate + 2 H+ (EC 4.1.1.39; RIBULOSE-BISPHOSPHATE-CARBOXYLASE-RXN)
   enzyme: ribulose bisphosphate carboxylase, encoded by PH02Gene26054, PH02Gene24740, PH02Gene30282, PH02Gene30287, PH02Gene44261, PH02Gene44479
7. 3-phospho-D-glycerate + ATP <=> 3-phospho-D-glyceroyl phosphate + ADP (EC 2.7.2.3; PHOSGLYPHOS-RXN)
   enzyme: phosphoglycerate kinase, encoded by PH02Gene17450, PH02Gene39343, PH02Gene09115, PH02Gene09116, PH02Gene09117, PH02Gene09118, PH02Gene42166, PH02Gene21019, PH02Gene30125, PH02Gene20862, PH02Gene02303, PH02Gene34323, PH02Gene03877, PH02Gene02355
8. 3-phospho-D-glyceroyl phosphate + NADPH + H+ => D-glyceraldehyde 3-phosphate + phosphate + NADP+ (EC 1.2.1.13; 1.2.1.13-RXN)
   enzyme: glyceraldehyde-3-phosphate dehydrogenase, encoded by PH02Gene17452, PH02Gene20510, PH02Gene24677, PH02Gene42815, PH02Gene05321, PH02Gene05896, PH02Gene09108, PH02Gene14009, PH02Gene08190, PH02Gene12335, PH02Gene13970, PH02Gene00850, PH02Gene45592, PH02Gene24395, PH02Gene49052, PH02Gene11124, PH02Gene39973, PH02Gene37164, PH02Gene28516, PH02Gene10057, PH02Gene11332, PH02Gene35050, PH02Gene02613, PH02Gene02213, PH02Gene03238, PH02Gene08933, PH02Gene23844
9. D-glyceraldehyde 3-phosphate <=> glycerone phosphate (EC 5.3.1.1; TRIOSEPISOMERIZATION-RXN)
   enzyme: triose-phosphate isomerase, encoded by PH02Gene40638, PH02Gene04071, PH02Gene04989, PH02Gene47376, PH02Gene05123, PH02Gene31528, PH02Gene28968, PH02Gene07927, PH02Gene50424, PH02Gene49201, PH02Gene10386, PH02Gene29729, PH02Gene01719, PH02Gene45841, PH02Gene28763
10. D-sedoheptulose 1,7-bisphosphate <=> glycerone phosphate + D-erythrose 4-phosphate (EC 4.1.2.13; SEDOBISALDOL-RXN)
   no enzyme is linked to this step in the database
11. H2O + D-sedoheptulose 1,7-bisphosphate => D-sedoheptulose 7-phosphate + phosphate (EC 3.1.3.37; SEDOHEPTULOSE-BISPHOSPHATASE-RXN)
   enzyme: sedoheptulose bisphosphatase, encoded by PH02Gene07696, PH02Gene11392
12. D-sedoheptulose 7-phosphate + D-glyceraldehyde 3-phosphate <=> D-ribose 5-phosphate + D-xylulose 5-phosphate (EC 2.2.1.1; 1TRANSKETO-RXN)
   enzyme: transketolase, encoded by PH02Gene14490, PH02Gene02927, PH02Gene26284, PH02Gene13012, PH02Gene41854, PH02Gene51261, PH02Gene18779
13. D-ribose 5-phosphate <=> D-ribulose 5-phosphate (EC 5.3.1.6; RIB5PISOM-RXN)
   enzyme: ribose-5-phosphate isomerase, encoded by PH02Gene48197, PH02Gene08753, PH02Gene46975, PH02Gene12180, PH02Gene13471, PH02Gene13154, PH02Gene12133, PH02Gene23180

Genes (109): PH02Gene13951, PH02Gene09444, PH02Gene13241, PH02Gene17733, PH02Gene12322, PH02Gene35962, PH02Gene35243, PH02Gene16146, PH02Gene16148, PH02Gene46367, PH02Gene13607, PH02Gene38568, PH02Gene00223, PH02Gene31700, PH02Gene20137, PH02Gene24076, PH02Gene03500, PH02Gene24787, PH02Gene38194, PH02Gene14490, PH02Gene02927, PH02Gene26284, PH02Gene13012, PH02Gene41854, PH02Gene51261, PH02Gene18779, PH02Gene37765, PH02Gene19602, PH02Gene30763, PH02Gene35032, PH02Gene44724, PH02Gene16868, PH02Gene48495, PH02Gene51251, PH02Gene03788, PH02Gene08757, PH02Gene02276, PH02Gene26054, PH02Gene24740, PH02Gene30282, PH02Gene30287, PH02Gene44261, PH02Gene44479, PH02Gene17450, PH02Gene39343, PH02Gene09115, PH02Gene09116, PH02Gene09117, PH02Gene09118, PH02Gene42166, PH02Gene21019, PH02Gene30125, PH02Gene20862, PH02Gene02303, PH02Gene34323, PH02Gene03877, PH02Gene02355, PH02Gene17452, PH02Gene20510, PH02Gene24677, PH02Gene42815, PH02Gene05321, PH02Gene05896, PH02Gene09108, PH02Gene14009, PH02Gene08190, PH02Gene12335, PH02Gene13970, PH02Gene00850, PH02Gene45592, PH02Gene24395, PH02Gene49052, PH02Gene11124, PH02Gene39973, PH02Gene37164, PH02Gene28516, PH02Gene10057, PH02Gene11332, PH02Gene35050, PH02Gene02613, PH02Gene02213, PH02Gene03238, PH02Gene08933, PH02Gene23844, PH02Gene40638, PH02Gene04071, PH02Gene04989, PH02Gene47376, PH02Gene05123, PH02Gene31528, PH02Gene28968, PH02Gene07927, PH02Gene50424, PH02Gene49201, PH02Gene10386, PH02Gene29729, PH02Gene01719, PH02Gene45841, PH02Gene28763, PH02Gene07696, PH02Gene11392, PH02Gene48197, PH02Gene08753, PH02Gene46975, PH02Gene12180, PH02Gene13471, PH02Gene13154, PH02Gene12133, PH02Gene23180

Identifier: CALVIN-PWY
Synonyms: photosynthetic dark reactions; photosynthetic CO2 fixation; reductive pentose phosphate pathway; Calvin cycle; photosynthesis - dark reaction; carbon fixation; Calvin-Benson cycle
Pathway class: Autotrophic CO2 Fixation; Sugar Biosynthesis
Part of: oxygenic photosynthesis
Evidence in the reference record: computational

Summary (from the reference record of this pathway):
General Information: Rubisco (ribulose bisphosphate carboxylase/oxygenase) is a bifunctional enzyme that catalyzes both the carboxylation and oxygenation of D-ribulose-1,5-bisphosphate (RuBP). The carboxylation process is generally known as CO2 fixation (this pathway) whereas the oxygenation process is known as photorespiration (photorespiration). This pathway is the only pathway in plants that can catalyze the net fixation of CO2. Indeed, globally through the action of the metabolic process, three molecules CO2 are combined along with one Pi into a three-carbon sugar phosphate (D-glyceraldehyde 3-phosphate and glycerone phosphate, which interconvert and are also known as triose-P). This cycle occurs in the stroma of the chloroplasts. It is composed of 13 reactions catalyzed by 11 enzymes. The pathway has three distinct phases: (i) one of the major steps of the pathway is the carboxylation of RuBP by Rubisco into two molecules of 3-phospho-D-glycerate; (ii) the reduction of 3-phospho-D-glycerate into triose-P; and (iii) the regeneration of the primary acceptor RuBP. As a result, it takes three turns of the cycle to generate one net molecule of triose-P. This triose-P can have several fates: it can be used (i) to generate more RuBP (five turns of the cycle will generate an additional RuBP molecule if triose-P is reinvested); (ii) to produce starch in the chloroplast (see starch biosynthesis); (iii) to produce sucrose (see PWYQT-4428); or (iv) to be converted into 3-phospho-D-glycerate, thereby generating ATP and reductant [NAD(P)H] (Note: the latter two conversions occur in the cytosol and require triose-P to be exported from the chloroplast via the phosphate translocator in exchange from Pi from the cytosol). The Calvin cycle has many regulatory points of control, some of which are reviewed in. Three factors will be noted here that determine the rate of cycling of the pathway: (i) the rate of utilization of triose-P for the synthesis of carbohydrates and other compounds, (ii) light by way of the electron transport at the level of the redox regulation by the thioredoxin system, the modulation of enzymatic activity by NADPH and ATP, and changes in stromal pH and Mg2+; and (iii) the regulation of Rubisco by CO2 (of which the regulation by CPDQT-10 is an element; see CA1P biosynthesis).
